RNA processing > RNA modification > adenosine deamination > TAD2-TAD3 tRNA adenosine deaminase complex > component TAD3
Saccharum spontaneum, MapMan bin assignment (PLAZA 5.0)

Identifier: 16.5.1.2.2
Parent bin: RNA processing > RNA modification > adenosine deamination > TAD2-TAD3 tRNA adenosine deaminase complex

Genes assigned to this bin (3):
- Sspon.05G0027550-2C
- Sspon.05G0027550-3D
- Sspon.05G0027550-1B
